One subsystem of AGORA2 Escherichia albertii EC06 170, a genome-scale metabolic model of Escherichia albertii EC06 170, version 2.01: 3 reactions and 5 genes.

- 2 H+ + 2 superoxide => Hydrogen peroxide + O2 in the cytosol. Superoxide Dismutase (EC 1.15.1.1), encoded by Escherichia_albertii_EC06_170__.RAST.CDS.3954 or Escherichia_albertii_EC06_170__.RAST.CDS.1627 or Escherichia_albertii_EC06_170__.RAST.CDS.1958.
- Hydrogen peroxide + Reduced thioredoxin => 2 H2O + Oxidized thioredoxin in the cytosol. hydrogen peroxide reductase (thioredoxin) (EC 1.11.1.7), encoded by Escherichia_albertii_EC06_170__.RAST.CDS.3840.
- 2 Hydrogen peroxide => 2 H2O + O2 in the cytosol. Hydrogen-Peroxide:Hydrogen-Peroxide Oxidoreductase Ec:1.11.1.6, encoded by Escherichia_albertii_EC06_170__.RAST.CDS.3997.

Genes: Escherichia_albertii_EC06_170__.RAST.CDS.3954, Escherichia_albertii_EC06_170__.RAST.CDS.1627, Escherichia_albertii_EC06_170__.RAST.CDS.1958, Escherichia_albertii_EC06_170__.RAST.CDS.3840, Escherichia_albertii_EC06_170__.RAST.CDS.3997

Subsystem: ROS detoxification